MapMan bin: DNA damage response > mismatch repair (MMR) > MLH1-PMS1 heterodimer
Species: Tripterygium wilfordii
Database: MapMan bin assignment (PLAZA 5.0)
Identifier: 14.7.2
Parent bin: DNA damage response > mismatch repair (MMR)
Child terms with annotated genes: DNA damage response > mismatch repair (MMR) > MLH1-PMS1 heterodimer > component MLH1 (1); DNA damage response > mismatch repair (MMR) > MLH1-PMS1 heterodimer > component PMS1 (1)

DNA damage response > mismatch repair (MMR) > MLH1-PMS1 heterodimer > component MLH1 (1):
TWI59G0173

DNA damage response > mismatch repair (MMR) > MLH1-PMS1 heterodimer > component PMS1 (1):
TWI59G1395
